ursolate biosynthesis

Organism: Cannabis sativa Purple Kush
Source: Csativa_pkCyc enzyme list, placed on PMN pathways by enzyme name (computationally predicted pathway/genome database)

Identifier: PWY-7068
Pathway class: Triterpenoid Biosynthesis
Linked pathways: α-amyrin -> α-amyrin biosynthesis
Evidence in the reference record: computational

Summary (from the reference record of this pathway):
Ursolate is a pentacyclic triterpenoic acid that occurs naturally in many plants. As many other triterpenoids ursolate (ursolic acid) has been reported to exhibit a variety of pharmacological effects such as antibacterial and cytotoxic activity [PMID 18835348], preventing and treatment of various cancers [PMID 22427843] [PMID 22549898], anti-human immunodeficiency virus (HIV) activities [PMID 19520182] and is considered as potential anti-Alzheimer's disease therapeutic [PMID 22430119]. The cyclization of 2,3-oxidosqualene to form α-amyrin in this pathway is catalyzed by a oxidosqualene cyclase (α-amyrin synthase) (see epoxysqualene biosynthesis). A microsomal cytochrome P450-dependent oxidase (CYP716A12) catalyzes a series of oxidation reactions at C-28 of the α-amyrin backbone which results in the formation of ursolate through the intermediates uvaol and probably ursolic aldehyde. The multifunctional α-amyrin 28-oxidase (CYP716A12) was not only able to carry out the three sequential oxidation steps from α-amyrin towards ursolate but was also found to catalyze the three-step-oxidation of both lupeol to form betulinate (acting as lupeol 28-oxidase, see betulinate biosynthesis) and β-amyrin to biosynthesize oleanolate (acting as β-amyrin 28-oxidase, see oleanolate biosynthesis) [PMID 22039103]. Besides the multifunctional Medicago lupeol 28-oxidase another cytochrome P450-dependent oxidase (CYP716A15) has been identified in Vitis vinifera through coexpression analysis and shown to catalyze the same series of oxidations on C-28 of the α-amyrin core structure to form ursolate [PMID 22039103]. Such multifunctional cytochrome P450's functionalizing substrate backbones with a series of oxidative steps have also been reported in the formation of another triterpenoid, i.e. glycyrrhetinate (see glycyrrhetinate biosynthesis) where β-amyrin 11-oxidase (CYP88D6) and 11-oxo-β-amyrin 30-oxidase (CYP72A154) have been shown to carry out a sequential two (on C-11) and three-step substrate oxidation (on C-30), respectively [PMID 18779566] [PMID 22128119].

Reactions in order:
1. α-amyrin + NADPH + dioxygen + H+ => uvaol + NADP+ + H2O (EC 1.14.13; RXN-13500)
   enzyme: beta-amyrin 28-monooxygenase, encoded by PK11376.1, PK16771.1, PK09478.1
2. uvaol + NADPH + dioxygen + H+ => ursolic aldehyde + NADP+ + 2 H2O (EC 1.14.19; RXN-13501)
   enzyme: beta-amyrin 28-monooxygenase, encoded by PK11376.1, PK16771.1, PK09478.1
3. ursolic aldehyde + NADPH + dioxygen + H+ => ursolate + NADP+ + H2O (EC 1.14.13; RXN-13502)
   enzyme: beta-amyrin 28-monooxygenase, encoded by PK11376.1, PK16771.1, PK09478.1

Genes (3): PK11376.1, PK16771.1, PK09478.1
